L-histidine biosynthesis in Planobispora rosea

Class: Amino-acid biosynthesis. Proteins placed by automatic annotation (unreviewed entries).

Sub-pathway: L-histidine from 5-phospho-alpha-D-ribose 1-diphosphate
Step 1 of 9: ATP phosphoribosyltransferase (EC 2.4.2.17). Genes: hisG (Pro02_19180, A0A8J3WBU7)
  1-(5-phospho-beta-D-ribosyl)-ATP + diphosphate = 5-phospho-alpha-D-ribose 1-diphosphate + ATP [RHEA:18473]
Step 2 of 9: phosphoribosyl-ATP diphosphatase (EC 3.6.1.31). Genes: hisE (Pro02_19170, A0A8J3WB45)
  1-(5-phospho-beta-D-ribosyl)-ATP + H2O = 1-(5-phospho-beta-D-ribosyl)-5'-AMP + diphosphate + H(+) [RHEA:22828]
Step 3 of 9: phosphoribosyl-AMP cyclohydrolase (EC 3.5.4.19); phosphoribosyl-ATP diphosphatase (EC 3.6.1.31). Genes: hisI (Pro02_10410, A0A8J3S2X0)
  1-(5-phospho-beta-D-ribosyl)-5'-AMP + H2O = 1-(5-phospho-beta-D-ribosyl)-5-[(5-phospho-beta-D-ribosylamino)methylideneamino]imidazole-4-carboxamide [RHEA:20049]
  1-(5-phospho-beta-D-ribosyl)-ATP + H2O = 1-(5-phospho-beta-D-ribosyl)-5'-AMP + diphosphate + H(+) [RHEA:22828]
Step 4 of 9: 1-(5-phosphoribosyl)-5-[(5-phosphoribosylamino)methylideneamino]imidazole-4-carboxamide isomerase (EC 5.3.1.16). Genes: hisA (Pro02_10580, A0A8J3RWK4)
  1-(5-phospho-beta-D-ribosyl)-5-[(5-phospho-beta-D-ribosylamino)methylideneamino]imidazole-4-carboxamide = 5-[(5-phospho-1-deoxy-D-ribulos-1-ylimino)methylamino]-1-(5-phospho-beta-D-ribosyl)imidazole-4-carboxamide [RHEA:15469]
Step 5 of 9: imidazole glycerol-phosphate synthase (EC 4.3.2.10). Genes: hisF (Pro02_10560, A0A8J3S2Y0)
  5-[(5-phospho-1-deoxy-D-ribulos-1-ylimino)methylamino]-1-(5-phospho-beta-D-ribosyl)imidazole-4-carboxamide + L-glutamine = D-erythro-1-(imidazol-4-yl)glycerol 3-phosphate + 5-amino-1-(5-phospho-beta-D-ribosyl)imidazole-4-carboxamide + L-glutamate + H(+) [RHEA:24793]
Step 5 of 9: imidazole glycerol-phosphate synthase (EC 4.3.2.10); glutaminase (EC 3.5.1.2). Genes: hisH (Pro02_10600, A0A8J3WBB3)
  5-[(5-phospho-1-deoxy-D-ribulos-1-ylimino)methylamino]-1-(5-phospho-beta-D-ribosyl)imidazole-4-carboxamide + L-glutamine = D-erythro-1-(imidazol-4-yl)glycerol 3-phosphate + 5-amino-1-(5-phospho-beta-D-ribosyl)imidazole-4-carboxamide + L-glutamate + H(+) [RHEA:24793]
  L-glutamine + H2O = L-glutamate + NH4(+) [RHEA:15889]
Step 6 of 9: imidazoleglycerol-phosphate dehydratase (EC 4.2.1.19). Genes: hisB (Pro02_10620, A0A8J3WAC7)
  D-erythro-1-(imidazol-4-yl)glycerol 3-phosphate = 3-(imidazol-4-yl)-2-oxopropyl phosphate + H2O [RHEA:11040]
Step 7 of 9: histidinol-phosphate transaminase (EC 2.6.1.9). Genes: hisC (Pro02_10630, A0A8J3WB08)
  L-histidinol phosphate + 2-oxoglutarate = 3-(imidazol-4-yl)-2-oxopropyl phosphate + L-glutamate [RHEA:23744]
Step 8 of 9: histidinol-phosphatase (EC 3.1.3.15). Genes: hisN (Pro02_55080, A0A8J3S6N7)
  L-histidinol phosphate + H2O = L-histidinol + phosphate [RHEA:14465]
Step 9 of 9: histidinol dehydrogenase (EC 1.1.1.23). Genes: hisD (Pro02_10640, A0A8J3RYM6)
  L-histidinol + 2 NAD(+) + H2O = L-histidine + 2 NADH + 3 H(+) [RHEA:20641]
